Organism: Eolophus roseicapilla. Proteins placed by automatic annotation (unreviewed entries).

Member: molybdopterin molybdotransferase (EC 2.10.1.1); molybdopterin adenylyltransferase (EC 2.7.7.75). Genes: Gphn (EOLROS_R04129, A0A851YBR3)
  adenylyl-molybdopterin + molybdate = Mo-molybdopterin + AMP + H(+) [RHEA:35047]
  molybdopterin + ATP + H(+) = adenylyl-molybdopterin + diphosphate [RHEA:31331]
Member: cyclic pyranopterin monophosphate synthase (EC 4.6.1.17); GTP 3',8-cyclase (EC 4.1.99.22). Genes: Mocs1 (EOLROS_R02829, A0A851XVE4)
  (8S)-3',8-cyclo-7,8-dihydroguanosine 5'-triphosphate = cyclic pyranopterin phosphate + diphosphate [RHEA:49580]
  GTP + AH2 + S-adenosyl-L-methionine = (8S)-3',8-cyclo-7,8-dihydroguanosine 5'-triphosphate + 5'-deoxyadenosine + L-methionine + A + H(+) [RHEA:49576]
Other members. Genes: Mocs2_1 (EOLROS_R14726, A0A851YC91)

Pathway: molybdopterin biosynthesis (cofactor biosynthesis) in Eolophus roseicapilla.
